Glutamate metabolism in Leucobacter chironomi DSM 19883
Subsystem of EMBL GEMs Leucobacter chironomi DSM 19883, a genome-scale metabolic model of Leucobacter chironomi DSM 19883. It holds 5 reactions and 9 genes.
The model file names no subsystems; reactions are grouped by the subsystem or pathway that their identifiers have in BiGG, VMH, KEGG or MetaCyc, so a group may be only a fragment of its pathway.

1. Glutaminase, EC 6.3.5.5
   L-Glutamine + H2O -> L-Glutamate + Ammonium  (periplasm)
   Genes: WP_024357776.1 or WP_051137853.1

2. Glutamine synthetase, EC 6.3.1.2
   ATP + L-Glutamate + Ammonium -> ADP + L-Glutamine + H+ + Phosphate  (cytosol)
   Genes: WP_024355985.1 or WP_024356860.1 or WP_024357380.1

3. Glutamate synthase (NADPH), EC 1.4.1.13
   2-Oxoglutarate + L-Glutamine + H+ + NADPH -> 2 L-Glutamate + NADP+  (cytosol)
   Genes: WP_024355811.1 and WP_084705333.1

4. Glutamate Decarboxylase, EC 4.1.1.15
   L-Glutamate + H+ -> 4-Aminobutanoate + CO2  (cytosol)
   Genes: WP_024355625.1

5. Glutamate dehydrogenase (NADP), EC 1.4.1.4
   L-Glutamate + H2O + NADP+ <-> 2-Oxoglutarate + H+ + NADPH + Ammonium  (cytosol)
   Genes: WP_024357729.1

Genes: WP_024355985.1, WP_024356860.1, WP_024357380.1, WP_024355625.1, WP_024357729.1, WP_024357776.1, WP_051137853.1, WP_024355811.1, WP_084705333.1